Carbohydrate-active enzymes of one genome, by CAZy family (locus or protein name [GenBank protein]).
Glycoside Hydrolases (GH) in 14 proteins; GlycosylTransferases (GT) in 38 proteins; Carbohydrate Esterases (CE) in 3 proteins; Carbohydrate-Binding Modules (CBM) in 7 proteins

GH2 (1): ACQP3U_04885 [XTL63998.1]
GH3 (1): ACQP3U_05695 (NagZ) [XTL62186.1]
GH20 (1): ACQP3U_05595 [XTL62168.1]
GH23 (4): ACQP3U_05105 [XTL62074.1]; ACQP3U_03280 [XTL63704.1]; ACQP3U_08220 (MltC) [XTL62645.1]; ACQP3U_07000 (MltF) [XTL62425.1]
GH32 (1): ACQP3U_10670 [XTL63076.1]
GH77 (1): ACQP3U_06315 (MalQ) [XTL62300.1]
GH102 (1): ACQP3U_03990 (MltA) [XTL63834.1]
GH103 (1): ACQP3U_03085 [XTL63669.1]
GT2 (10): ACQP3U_07575 [XTL62528.1]; ACQP3U_07565 [XTL62526.1]; ACQP3U_02210 [XTL63509.1]; ACQP3U_07835 [XTL62575.1]; ACQP3U_07555 [XTL62524.1]; ACQP3U_00265 [XTL63139.1]; ACQP3U_05265 [XTL62104.1]; ACQP3U_09060 [XTL62800.1]; ACQP3U_05270 [XTL62105.1]; ACQP3U_10130 (PgaC) [XTL62977.1]
GT4 (1): ACQP3U_08790 [XTL62749.1]
GT5 (1): ACQP3U_01855 (GlgA) [XTL63440.1]
GT9 (5): ACQP3U_00970 [XTL63274.1]; ACQP3U_07270 (WaaF) [XTL62469.1]; ACQP3U_04810 [XTL63984.1]; ACQP3U_02220 [XTL63511.1]; ACQP3U_07265 (RfaC) [XTL62468.1]
GT19 (1): ACQP3U_00035 (LpxB) [XTL63094.1]
GT25 (2): ACQP3U_05280 [XTL62107.1]; ACQP3U_04815 [XTL63985.1]
GT26 (1): ACQP3U_09245 (WecG) [XTL62831.1]
GT28 (1): ACQP3U_00090 (MurG) [XTL63105.1]
GT30 (1): ACQP3U_05795 (WaaA) [XTL62205.1]
GT32 (1): ACQP3U_09825 [XTL62922.1]
GT35 (2): ACQP3U_06275 (GlgP) [XTL62292.1]; ACQP3U_01860 [XTL63441.1]
GT41 (1): ACQP3U_08785 [XTL62748.1]
GT51 (3): ACQP3U_01015 [XTL63283.1]; ACQP3U_07755 (MrcB) [XTL62561.1]; ACQP3U_02510 (MtgA) [XTL64023.1]
GT56 (1): ACQP3U_09235 [XTL62829.1]
GT107+GT107 (1): ACQP3U_08465 [XTL62690.1]
GT111 (1): ACQP3U_07550 [XTL62523.1]
GT119 (2): ACQP3U_00085 (FtsW) [XTL63104.1]; ACQP3U_08970 (RodA) [XTL62782.1]
GT120 (1): ACQP3U_09240 (WzyE) [XTL62830.1]
GT121 (1): ACQP3U_05790 [XTL62204.1]
GT129 (1): ACQP3U_05275 [XTL62106.1]
CE4+GH153 (1): ACQP3U_10125 (PgaB) [XTL62976.1]
CE9 (1): ACQP3U_08090 (NagA) [XTL62626.1]
CE11 (1): ACQP3U_00120 (LpxC) [XTL63111.1]
CBM13 (1): ACQP3U_10250 [XTL63000.1]
CBM48+GH13 (2): ACQP3U_01845 (GlgX) [XTL63438.1]; ACQP3U_01840 (GlgB) [XTL63437.1]
CBM50 (4): ACQP3U_10160 [XTL62983.1]; ACQP3U_09510 (LysM) [XTL62869.1]; ACQP3U_10170 (NlpD) [XTL62985.1]; ACQP3U_05815 [XTL62209.1]

Name of this entry: Actinobacillus pleuropneumoniae 17-059-1.